Organism: Davidia involucrata
Source: MapMan bin assignment (PLAZA 5.0)

Component SMU1 (2):
Dinv07060, Dinv33198

Component SMU2 (1):
Dinv44702

MapMan bin: RNA processing > pre-mRNA splicing > spliceosome-associated non-snRNP factor activities > SMU splicing factor complex
Identifier: 16.2.6.10
Parent bin: RNA processing > pre-mRNA splicing > spliceosome-associated non-snRNP factor activities
Child terms with annotated genes: RNA processing > pre-mRNA splicing > spliceosome-associated non-snRNP factor activities > SMU splicing factor complex > component SMU1 (2); RNA processing > pre-mRNA splicing > spliceosome-associated non-snRNP factor activities > SMU splicing factor complex > component SMU2 (1)
